# Ropn1l
Organism: Rattus norvegicus (translated from human by orthology)
Identifier: A0A0G2K0B7

Regulation collected from pathway and interaction resources:
Signalling regulators without a cited paper, each activates Ropn1l: A0A9K3Y872, Cfb, Nod2, Q6MG79 [KEGG]
Binding partners, no direction known: Foxo1 [KEGG]; Spa17 [HINT, HuRI, IntAct; PMID 33961781, 32296183]